Quinolate metabolism in Sinocyclocheilus rhinocerous

Class: Secondary metabolite metabolism. Proteins placed by automatic annotation (unreviewed entries).

Member: aminocarboxymuconate-semialdehyde decarboxylase (EC 4.1.1.45). Genes: LOC107725255 (A0A673KIM6), LOC107723660 (A0A673KRN0)
  (2Z,4Z)-2-amino-3-carboxymuconate 6-semialdehyde + H(+) = 2-aminomuconate 6-semialdehyde + CO2 [RHEA:16557]
